Organism: Cisticola juncidis. Proteins placed by automatic annotation (unreviewed entries).

Member: tRNA 4-demethylwyosine synthase (AdoMet-dependent) (EC 4.1.3.44). Genes: Tyw1 (CISJUN_R07521, A0A7L1R0M7)
  N(1)-methylguanosine(37) in tRNA(Phe) + pyruvate + S-adenosyl-L-methionine = 4-demethylwyosine(37) in tRNA(Phe) + 5'-deoxyadenosine + L-methionine + CO2 + H2O [RHEA:36347]
Member: tRNA(Phe) 7-[(3-amino-3-carboxypropyl)-4-demethylwyosine(37)-N(4)]-methyltransferase (EC 2.1.1.282). Genes: Tyw3 (CISJUN_R00829, A0A7L1QW67)
  4-demethyl-7-[(3S)-3-amino-3-carboxypropyl]wyosine(37) in tRNA(Phe) + S-adenosyl-L-methionine = 7-[(3S)-3-amino-3-carboxypropyl]wyosine(37) in tRNA(Phe) + S-adenosyl-L-homocysteine + H(+) [RHEA:36635]

Pathway: wybutosine-tRNA(Phe) biosynthesis (trna modification) in Cisticola juncidis.
